Molybdopterin biosynthesis in Pacificitalea manganoxidans DY25

Genome GCF_002504165.1 (Alphaproteobacteria); 11 of 12 orthologous groups present.

- ModA, ABC-type molybdate transport system, periplasmic component (COG0725): CBW24_RS04065 (WP_097372759.1, 257 aa)
- ModB, ABC-type molybdate transport system, permease component (COG4149): CBW24_RS04070 (WP_232530100.1, 236 aa)
- ModC, ABC-type molybdate transport system, ATPase component (COG4148): CBW24_RS04075 (WP_097374118.1, 374 aa)
- MoaA, GTP 3',8-cyclase MoaA (COG2896; EC 4.1.99.22): CBW24_RS10090 (WP_097374198.1, 356 aa)
  GTP + AH2 + S-adenosyl-L-methionine = (8S)-3',8-cyclo-7,8-dihydroguanosine 5'-triphosphate + 5'-deoxyadenosine + L-methionine + A + H(+)
- MoaC, Molybdenum cofactor biosynthesis enzyme MoaC (COG0315; EC 4.6.1.17): CBW24_RS09155 (WP_088663735.1, 158 aa)
  (8S)-3',8-cyclo-7,8-dihydroguanosine 5'-triphosphate = cyclic pyranopterin phosphate + diphosphate
- MoaE, Molybdopterin synthase catalytic subunit MoaE (COG0314; EC 2.8.1.12): CBW24_RS14390 (WP_097373972.1, 145 aa)
  2 [molybdopterin-synthase sulfur-carrier protein]-C-terminal-Gly-aminoethanethioate + cyclic pyranopterin phosphate + H2O = molybdopterin + 2 [molybdopterin-synthase sulfur-carrier protein]-C-terminal Gly-Gly + 2 H(+)
- MoaD, Molybdopterin synthase sulfur carrier subunit MoaD (COG1977; EC 2.8.1.12): CBW24_RS14385 (WP_097373971.1, 83 aa)
  2 [molybdopterin-synthase sulfur-carrier protein]-C-terminal-Gly-aminoethanethioate + cyclic pyranopterin phosphate + H2O = molybdopterin + 2 [molybdopterin-synthase sulfur-carrier protein]-C-terminal Gly-Gly + 2 H(+)
- MobA, Molybdopterin-guanine dinucleotide biosynthesis protein A (COG0746; EC 2.7.7.77): CBW24_RS01250 (WP_269779765.1, 220 aa)
  Mo-molybdopterin + GTP + H(+) = Mo-molybdopterin guanine dinucleotide + diphosphate
- ThiF, Molybdopterin biosynthesis adenylyltransferase (COG0476; EC 2.7.7.80): CBW24_RS11840 (WP_097373711.1, 328 aa), CBW24_RS14270 (WP_097373954.1, 356 aa)
  [molybdopterin-synthase sulfur-carrier protein]-C-terminal Gly-Gly + ATP + H(+) = [molybdopterin-synthase sulfur-carrier protein]-C-terminal Gly-Gly-AMP + diphosphate
- MoeA, Molybdopterin Mo-transferase (COG0303; EC 2.10.1.1): CBW24_RS08150 (WP_097373270.1, 334 aa), CBW24_RS09160 (WP_097373406.1, 390 aa)
  adenylyl-molybdopterin + molybdate = Mo-molybdopterin + AMP + H(+)
- MoaB, Molybdopterin adenylyltransferase MoaB/MogA (COG0521; EC 2.7.7.75): CBW24_RS13875 (WP_088662624.1, 180 aa)
  molybdopterin + ATP + H(+) = adenylyl-molybdopterin + diphosphate
Not found in this genome: MobB (COG1763)
